Pyruvate oxidation in Litorilituus sediminis JCM 17549

Genome GCF_004295665.1 (Gammaproteobacteria); 5 of 10 orthologous groups present.

- AcoB, Pyruvate/2-oxoglutarate/acetoin dehydrogenase complex, dehydrogenase (E1) component, beta subunit (COG0022; EC 1.2.4.1): EMK97_RS04980 (WP_130599980.1, 325 aa)
- AceF, Pyruvate/2-oxoglutarate dehydrogenase complex, dihydrolipoamide acyltransferase (E2) component (COG0508; EC 2.3.1.12): EMK97_RS03920 (WP_130599626.1, 487 aa), EMK97_RS04975 (WP_130599978.1, 413 aa), EMK97_RS10235 (WP_130601842.1, 556 aa)
- AcoA, TPP-dependent pyruvate or acetoin dehydrogenase subunit alpha (COG1071; EC 1.2.4.1): EMK97_RS04985 (WP_130599982.1, 393 aa)
- AceE, Pyruvate dehydrogenase complex, dehydrogenase (E1) component (COG2609; EC 1.2.4.1): EMK97_RS10240 (WP_130601844.1, 891 aa)
- PDC1, TPP-dependent 2-oxoacid decarboxylase, includes indolepyruvate decarboxylase (COG3961; EC 4.1.1.1): EMK97_RS15580 (WP_246028810.1, 593 aa)
Not found in this genome: PorA (COG0674), PorB (COG1013), PorG (COG1014), PorD (COG1144), PflD (COG1882)
